Organism: Enhydrobacter aerosaccus. Proteins placed by automatic annotation (unreviewed entries).

Sub-pathway: glutathione from L-cysteine and L-glutamate
Step 2 of 2: glutathione synthase (EC 6.3.2.3). Genes: gshB (SAMN02745126_04700, A0A1T4SHI6)
  gamma-L-glutamyl-L-cysteine + glycine + ATP = glutathione + ADP + phosphate + H(+) [RHEA:13557]

Pathway: glutathione biosynthesis (sulfur metabolism) in Enhydrobacter aerosaccus.
